A KEGG organism pathway
Organism: Ectopseudomonas oleovorans (Prokaryotes > Bacteria > other Gammaproteobacteria > Ectopseudomonas)
Derived from the reference map by orthology, which does not show that the pathway is active here.

## Reactions
Formamide => Ammonia. Formamide + H2O <=> Formate + Ammonia (R00524, EC 3.5.1.49). Catalysed by formamidase: amiF (BN5_3204).
alpha-Aminopropiononitrile => Alanine. alpha-Aminopropiononitrile + 2 H2O <=> Alanine + Ammonia (R03542, EC 3.5.5.1). Catalysed by nitrilase: NIT4 (BN5_1912), NIT4B (BN5_4427), merR1 (BN5_1632), BN5_1925.
gamma-Amino-gamma-cyanobutanoate => Glutamate. gamma-Amino-gamma-cyanobutanoate + 2 H2O <=> Glutamate + Ammonia (R01887, EC 3.5.5.1). Catalysed by nitrilase: NIT4, NIT4B, merR1, BN5_1925.
L-Asparagine => L-Aspartate. L-Asparagine + H2O <=> L-Aspartate + Ammonia (R00485, EC 3.5.1.1). Catalysed by L-asparaginase: ansA (BN5_0087).
3-Cyano-L-alanine => gamma-Glutamyl-beta-cyanoalanine. 3-Cyano-L-alanine + L-Glutamate <=> gamma-Glutamyl-beta-cyanoalanine + H2O (R03970, EC 2.3.2.2). Catalysed by gamma-glutamyltranspeptidase / glutathione hydrolase: ggt (BN5_4002).
3-Aminopropiononitrile => gamma-Glutamyl-beta-aminopropiononitrile. 3-Aminopropiononitrile + L-Glutamate <=> gamma-Glutamyl-beta-aminopropiononitrile + H2O (R03971, EC 2.3.2.2). Catalysed by gamma-glutamyltranspeptidase / glutathione hydrolase: ggt.
Dhurrin => (S)-4-Hydroxymandelonitrile. Dhurrin + H2O <=> (S)-4-Hydroxymandelonitrile + beta-D-Glucose (R10035, EC 3.2.1.21). Catalysed by beta-glucosidase: bglX (BN5_1219).
Glycine <=> L-Serine. 5,10-Methylenetetrahydrofolate + Glycine + H2O <=> Tetrahydrofolate + L-Serine (R00945, EC 2.1.2.1). Catalysed by glycine hydroxymethyltransferase: glyA5 (BN5_3018), glyA7 (BN5_3949), glyA1 (BN5_0646), glyA3 (BN5_1921).
Prunasin => Mandelonitrile. Prunasin + H2O <=> Mandelonitrile + D-Glucose (R02558, EC 3.2.1.21). Catalysed by beta-glucosidase: bglX.
Amygdalin => Prunasin. Prunasin + D-Glucose <=> Amygdalin + H2O (R02985, EC 3.2.1.21). Catalysed by beta-glucosidase: bglX.
Lotaustralin => (2R)-2-Hydroxy-2-methylbutanenitrile. Lotaustralin + H2O <=> (2R)-2-Hydroxy-2-methylbutanenitrile + beta-D-Glucose (R10039, EC 3.2.1.21). Catalysed by beta-glucosidase: bglX.
Linamarin => Acetone cyanohydrin. Linamarin + H2O <=> Acetone cyanohydrin + beta-D-Glucose (R10040, EC 3.2.1.21). Catalysed by beta-glucosidase: bglX.

Name of this pathway: Cyanoamino acid metabolism - Ectopseudomonas oleovorans
KEGG pathway ppse00460
Class: Metabolism > Metabolism of other amino acids
